UDP-N-acetyl-alpha-D-glucosamine biosynthesis in Asaccharospora irregularis DSM 2635

Class: Nucleotide-sugar biosynthesis. Proteins placed by automatic annotation (unreviewed entries).

Sub-pathway: UDP-N-acetyl-alpha-D-glucosamine from N-acetyl-alpha-D-glucosamine 1-phosphate
Step 1 of 1: UDP-N-acetylglucosamine diphosphorylase (EC 2.7.7.23); glucosamine-1-phosphate N-acetyltransferase (EC 2.3.1.157). Genes: glmU (SAMN04488530_12130, A0A1M5QGS6)
  N-acetyl-alpha-D-glucosamine 1-phosphate + UTP + H(+) = UDP-N-acetyl-alpha-D-glucosamine + diphosphate [RHEA:13509]
  alpha-D-glucosamine 1-phosphate + acetyl-CoA = N-acetyl-alpha-D-glucosamine 1-phosphate + CoA + H(+) [RHEA:13725]
